MapMan bin: nucleotide metabolism > synthesis > pyrimidine > carbamoyl phosphate synthetase
Species: Physcomitrium patens
Database: MapMan bin assignment (MapMan 3, cosmoss V1.6)
Identifier: 23.1.1.1
Parent bin: nucleotide metabolism > synthesis > pyrimidine

Genes assigned to this bin (6):
Pp1s11_3V6.1 Pp1s343_21V6.1 Pp1s42_59V6.1 Pp1s42_59V6.2 Pp1s42_59V6.3 Pp1s43_32V6.1
